One subsystem of Path2Models BMID000000142009, a genome-scale metabolic model of Aeropyrum pernix (strain ATCC 700893 / DSM 11879 / JCM 9820 / NBRC 100138 / K1): 10 reactions and 13 genes.
The model assigns no subsystems; reactions are grouped by the KEGG pathway of their KEGG reaction, so a group may be only a fragment of its pathway. Arrows are two-way because the pipeline did not curate directions.

1. Maleate cis-trans-isomerase, EC 5.2.1.1
   fumarate(2-) ⇌ maleate(2-)  (intracellular)
   Genes: APE_2520_1 or MetaCyc_GJD6_1690_MONOMER
   KEGG R01087

2. Nicotinate D-ribonucleotide:diphosphate phosphoribosyltransferase, EC 2.4.2.11
   H(+) + nicotinate + 5-phosphoribosyl diphosphate ⇌ diphosphate(3-) + nicotinate beta-D-ribonucleotide  (intracellular)
   Genes: APE_1273_1 or MetaCyc_GJD6_873_MONOMER
   KEGG R01724

3. Nicotinate D-ribonucleotide phosphohydrolase, EC 3.1.3.5
   nicotinate beta-D-ribonucleotide + H2O ⇌ beta-D-ribosylnicotinate + phosphate  (intracellular)
   Genes: APE_0801_1
   KEGG R03346

4. ATP:nicotinamide-nucleotide adenylyltransferase, EC 2.7.7.1, 2.7.7.18
   H(+) + nicotinate beta-D-ribonucleotide + ATP ⇌ diphosphate(3-) + deamido-NAD(2-)  (intracellular)
   Genes: APE_0513_1 or APE_1986_1
   KEGG R03005

5. deamido-NAD+:ammonia ligase (AMP-forming), EC 6.3.1.5, 6.3.5.1
   H(+) + diphosphate(3-) + AMP + NAD(+) ⇌ NH4(+) + ATP + deamido-NAD(2-)  (intracellular)
   Genes: APE_1958_1 or MetaCyc_GJD6_1322_MONOMER
   KEGG R00189

6. Deamido-NAD+:L-glutamine amido-ligase (AMP-forming), EC 6.3.1.5, 6.3.5.1
   H2O + ATP + deamido-NAD(2-) + L-glutamine zwitterion ⇌ H(+) + diphosphate(3-) + AMP + NAD(+) + L-glutamate  (intracellular)
   Genes: APE_1958_1
   KEGG R00257

7. ATP:nicotinamide-nucleotide adenylyltransferase, EC 2.7.7.1, 2.7.7.18
   H(+) + ATP + beta-nicotinamide D-ribonucleotide ⇌ diphosphate(3-) + NAD(+)  (intracellular)
   Genes: APE_0513_1 or APE_1986_1 or MetaCyc_GJD6_392_MONOMER or MetaCyc_GJD6_1343_MONOMER
   KEGG R00137

8. ATP:NAD+ 2'-phosphotransferase, EC 2.7.1.23
   H(+) + NADP(+) + ADP ⇌ ATP + NAD(+)  (intracellular)
   Genes: APE_1104_1 or MetaCyc_GJD6_777_MONOMER
   KEGG R00104

9. NADPH:NAD+ oxidoreductase, EC 1.6.1.1, 1.6.1.2
   NADPH + NAD(+) ⇌ NADH(2-) + NADP(+)  (intracellular)
   Genes: APE_1104_1
   KEGG R00112

10. Nicotinamide ribonucleotide phosphohydrolase, EC 3.1.3.5
   H2O + beta-nicotinamide D-ribonucleotide ⇌ beta-nicotinamide D-riboside + phosphate  (intracellular)
   Genes: APE_0801_1
   KEGG R02323

Genes: APE_2520_1, MetaCyc_GJD6_1690_MONOMER, APE_0801_1, APE_0513_1, APE_1986_1, APE_1958_1, MetaCyc_GJD6_1322_MONOMER, APE_1273_1, MetaCyc_GJD6_873_MONOMER, MetaCyc_GJD6_392_MONOMER, MetaCyc_GJD6_1343_MONOMER, APE_1104_1, MetaCyc_GJD6_777_MONOMER

Subsystem: Nicotinate and nicotinamide metabolism